Kievitone biosynthesis

Organism: Aegilops umbellulata
Source: Plant Reactome R-AUM-1119569

Inferred computationally, by protein orthology, from the curated rice pathway; names of forms and residue numbers follow that pathway's proteins.

Parent pathway: Secondary metabolism

Steps:

Step 1: 2'-hydroxygenistein+dimethylallyl-PP->2,3-dehydrokievitone+diphosphate
2'-hydroxygenistein + DMAPP -> 2,3-dehydrokievitone + PPi
Location: cytosol
Catalysed by: AeUmb.TA1851.r1.3UG0015640 [plastid stroma], dimethylallyltranstransferase activity (EC 2.5.1.1)
Where:
  DMAPP = prenyl diphosphate

Genes (1): AeUmb.TA1851.r1.3UG0015640